Organism: Lacticaseibacillus manihotivorans DSM 13343 = JCM 12514. Proteins placed by automatic annotation (unreviewed entries).

Sub-pathway: CoA from (R)-pantothenate
Step 1 of 5: pantothenate kinase (EC 2.7.1.33). Genes: coaA (FD01_GL000456, A0A0R1QUS6)
  (R)-pantothenate + ATP = (R)-4'-phosphopantothenate + ADP + H(+) [RHEA:16373]
Step 3 of 5: phosphopantothenoylcysteine decarboxylase (EC 4.1.1.36); phosphopantothenate--cysteine ligase (CTP) (EC 6.3.2.5). Genes: coaBC (FD01_GL001301, A0A0R1R9T0)
  N-[(R)-4-phosphopantothenoyl]-L-cysteine + H(+) = (R)-4'-phosphopantetheine + CO2 [RHEA:16793]
  (R)-4'-phosphopantothenate + L-cysteine + CTP = N-[(R)-4-phosphopantothenoyl]-L-cysteine + CMP + diphosphate + H(+) [RHEA:19397]
Step 4 of 5: pantetheine-phosphate adenylyltransferase (EC 2.7.7.3). Genes: coaD (FD01_GL001361, A0A0R1RIF1)
  (R)-4'-phosphopantetheine + ATP + H(+) = 3'-dephospho-CoA + diphosphate [RHEA:19801]
Step 5 of 5: dephospho-CoA kinase (EC 2.7.1.24). Genes: coaE (FD01_GL001503, A0A0R1QSC1)
  3'-dephospho-CoA + ATP = ADP + CoA + H(+) [RHEA:18245]

Pathway: coenzyme A biosynthesis (cofactor biosynthesis) in Lacticaseibacillus manihotivorans DSM 13343 = JCM 12514.
